Putative Transporters in Derxia lacustris HL 12
Subsystem of EMBL GEMs Derxia lacustris HL 12, a genome-scale metabolic model of Derxia lacustris HL 12. It holds 4 reactions and 1 gene.
The model file names no subsystems; reactions are grouped by the subsystem or pathway that their identifiers have in BiGG, VMH, KEGG or MetaCyc, so a group may be only a fragment of its pathway.

- D-Galactarate [extracellular space] + H+ [extracellular space] ⇌ D-Galactarate [cytosol] + H+ [cytosol]. D-galactarte transport via proton symport, reversible, encoded by WP_085316574.1.
- D-Glucarate [extracellular space] + H+ [extracellular space] ⇌ D-Glucarate [cytosol] + H+ [cytosol]. D-glucarate transport via proton symport, reversible, encoded by WP_085316574.1.
- 3-hydroxycinnamic acid [extracellular space] + H+ [extracellular space] ⇌ 3-hydroxycinnamic acid [cytosol] + H+ [cytosol]. 3-hydroxycinnamic acid transport via proton symport, reversible, no gene assigned.
- 3-(3-hydroxy-phenyl)propionate [extracellular space] + H+ [extracellular space] ⇌ 3-(3-hydroxy-phenyl)propionate [cytosol] + H+ [cytosol]. 3-(3-hydroxyphenyl)propionate transport via proton symport, reversible, no gene assigned.